A KEGG organism pathway
Organism: Methylocaldum marinum (Prokaryotes > Bacteria > other Gammaproteobacteria > Methylocaldum)
Projected from a reference pathway through KEGG orthologs, so not all of it need apply to this organism.

## Genes
* sS8_5600: ribonuclease III [K03685; EC 3.1.26.3]
* sS8_0999: oligoribonuclease [K13288; EC 3.1.-.-]

This pathway is Ribosome biogenesis in eukaryotes - Methylocaldum marinum.
KEGG pathway mmai03008
Class: Genetic Information Processing > Translation

Ribosomes are the cellular factories responsible for making proteins. In eukaryotes, ribosome biogenesis involves the production and correct assembly of four rRNAs and about 80 ribosomal proteins. It requires hundreds of factors not present in the mature particle. In the absence of these proteins, ribosome biogenesis is stalled and cell growth is terminated even under optimal growth conditions. The primary pre-rRNA transcript is assembled into the 90S pre-ribosome, which contains both 40S and 60S assembly factors. Within this complex, the pre-rRNA is cleaved. pre-60S ribosomes are subjected to several sequential processing steps in the nucleoplasm involving numerous assembly intermediates before it is exported to the cytoplasm and matured into the 60S ribosomal subunit. The pre-40S ribosome is matured to the small ribosomal subunit in the cytoplasm by cleavage.
